Organism: Eucalyptus grandis
Source: MapMan bin assignment (PLAZA 5.0)

Genes assigned to this bin (1):
- LOC104449502 (uncharacterized LOC104449502)

MapMan bin: Nucleotide metabolism > deoxynucleotides > salvage pathway > multisubstrate deoxyribonucleoside kinase (TK2)
Identifier: 6.3.2.2
Parent bin: Nucleotide metabolism > deoxynucleotides > salvage pathway
